Corynebacterium-Pseudopelargi (paromita98/RECONSTRUCTION-OF-GENOME-SCALE-METABOLIC-MODEL): dTMP de novo biosynthesis (mitochondrial)
Organism: Corynebacterium pseudopelargi
10 reactions and 3 genes.

1. 5,10-Methylenetetrahydrofolate:dUMP C-methyltransferase (rxn01520_c0), EC 2.1.1.45
   5-10-Methylenetetrahydrofolate + dUMP -> Dihydrofolate + dTMP  (cytosol)
   Genes: NZ_CP033898_1_1682349_1683149

2. TMDSf (rxn11007_c0), EC 2.1.1.45
   5-10-Methylenetetrahydrofolate + dUMP + FMNH2 <-> H+ + FMN + Tetrahydrofolate + dTMP  (cytosol)
   Genes: NZ_CP033898_1_1682349_1683149

3. 5,6,7,8-Tetrahydrofolate:NAD+ oxidoreductase (rxn00684_c0), EC 1.5.1.3, 1.5.1.4
   NAD + Tetrahydrofolate <-> H+ + NADH + Dihydrofolate  (cytosol)
   Genes: NZ_CP033898_1_330476_332008

4. 5,6,7,8-Tetrahydrofolate:NADP+ oxidoreductase (rxn00686_c0), EC 1.5.1.3, 1.5.1.4
   NADP + Tetrahydrofolate <-> H+ + NADPH + Dihydrofolate  (cytosol)
   Genes: NZ_CP033898_1_330476_332008

5. Dihydrofolate:NAD+ oxidoreductase (rxn01601_c0), EC 1.5.1.3, 1.5.1.4
   NAD + Dihydrofolate <-> H+ + NADH + Folate  (cytosol)
   Genes: NZ_CP033898_1_330476_332008

6. Dihydrofolate:NADP+ oxidoreductase (rxn01602_c0), EC 1.5.1.3, 1.5.1.4
   H+ + NADPH + Folate -> NADP + Dihydrofolate  (cytosol)
   Genes: NZ_CP033898_1_330476_332008

7. 5,6,7,8-tetrahydrofolate:NADP+ oxidoreductase (rxn12649_c0), EC 1.5.1.3, 1.5.1.4
   2 H+ + 2 NADPH + Folate -> 2 NADP + Tetrahydrofolate  (cytosol)
   Genes: NZ_CP033898_1_330476_332008

8. 5,10-Methylenetetrahydrofolate:glycine hydroxymethyltransferase (rxn00692_c0), EC 2.1.2.1
   H2O + Glycine + 5-10-Methylenetetrahydrofolate <-> L-Serine + Tetrahydrofolate  (cytosol)
   Genes: NZ_CP033898_1_1576504_1575263

9. 5,10-methylenetetrahydromethanopterin:glycine hydroxymethyltransferase (rxn15964_c0), EC 2.1.2.1
   L-Serine + H4MPT -> H2O + Glycine + 5,10-Methylenetetrahydromethanopterin  (cytosol)
   Genes: NZ_CP033898_1_1576504_1575263 Closed in the default model.

10. 5,6,7,8-Tetrahydrofolate:NAD+ oxidoreductase (rxn14120_c0), EC 1.5.1.3, 1.5.1.4
   2 H+ + 2 NADH + Folate -> 2 NAD + Tetrahydrofolate  (cytosol)
   Genes: NZ_CP033898_1_330476_332008

Genes: NZ_CP033898_1_330476_332008, NZ_CP033898_1_1576504_1575263, NZ_CP033898_1_1682349_1683149